C5-Branched dibasic acid metabolism - Bacillus anthracis H9401
KEGG pathway bax00660
Organism: Bacillus anthracis H9401 (Prokaryotes > Bacteria > Bacilli > Bacillus)
Genes are placed on KEGG's reference pathway by orthology. The organism may not use every step.
Class: Metabolism > Carbohydrate metabolism

## Isoleucine biosynthesis, pyruvate => 2-oxobutanoate (module M00535, partly present)
Step 1: Pyruvate => (R)-2-Methylmalate. Reaction R07399. No gene is listed for this step.
Step 2: (R)-2-Methylmalate <=> 2-Methylmaleate. (R)-2-Methylmalate <=> 2-Methylmaleate + H2O (R03896, EC 4.2.1.35). Catalysed by 3-isopropylmalate/(R)-2-methylmalate dehydratase large subunit: H9401_1334; 3-isopropylmalate/(R)-2-methylmalate dehydratase small subunit: H9401_1335.
Step 3: 2-Methylmaleate <=> D-erythro-3-Methylmalate. 2-Methylmaleate + H2O <=> D-erythro-3-Methylmalate (R03898, EC 4.2.1.35). Catalysed by 3-isopropylmalate/(R)-2-methylmalate dehydratase large subunit: H9401_1334; 3-isopropylmalate/(R)-2-methylmalate dehydratase small subunit: H9401_1335.
Step 4: D-erythro-3-Methylmalate <=> 2-Oxobutanoate. 2-Oxobutanoate + CO2 + NADH + H+ <=> D-erythro-3-Methylmalate + NAD+ (R00994, EC 1.1.1.85). Catalysed by 3-isopropylmalate dehydrogenase: H9401_1333.

## Further reactions
* Pyruvate => (S)-2-Acetolactate. (S)-2-Acetolactate + CO2 <=> 2 Pyruvate (R00226, EC 2.2.1.6). Catalysed by acetolactate synthase I/II/III large subunit: H9401_0825, H9401_1329, H9401_1748; acetolactate synthase I/III small subunit: H9401_1330, H9401_1749.
* (S)-2-Acetolactate => (R)-Acetoin. (S)-2-Acetolactate <=> (R)-Acetoin + CO2 (R02948, EC 4.1.1.5). Catalysed by acetolactate decarboxylase: H9401_0826.
* Itaconate <=> Itaconyl-CoA. ATP + Itaconate + CoA <=> ADP + Orthophosphate + Itaconyl-CoA (R02404, EC 6.2.1.5). Catalysed by succinyl-CoA synthetase alpha subunit: H9401_3784; succinyl-CoA synthetase beta subunit: H9401_3785.

## Compounds on the reference map, across all species
Pyruvate; Acetyl-CoA; L-Glutamate; 2-Oxoglutarate; Acetate; Glyoxylate; Propanoyl-CoA; 2-Oxobutanoate; cis-Aconitate; Itaconate; Itaconyl-CoA; 4-Methylene-L-glutamate; (R)-Acetoin; (3S)-Citramalyl-CoA; 4-Methylene-L-glutamine; Mesaconate; 2-Methylmaleate; trans-Aconitate; (R)-2-Methylmalate; (S)-2-Methylmalate; 2-Hydroxyglutarate; Propanoyl phosphate; L-threo-3-Methylaspartate; (S)-2-Acetolactate; L-erythro-3-Methylmalyl-CoA; 2-Methylfumaryl-CoA; L-threo-3-Methylmalate; Methyloxaloacetate; D-threo-3-Methylmalate; D-erythro-3-Methylmalate; Parapyruvate; 4-Hydroxy-4-methylglutamate; 4-Methylene-2-oxoglutarate; 4-Methyl-L-glutamate; 2-Hydroxyparaconate

## Related pathways
* Glycolysis / Gluconeogenesis; Citrate cycle (TCA cycle); Alanine, aspartate and glutamate metabolism; Valine, leucine and isoleucine biosynthesis; Pyruvate metabolism; Propanoate metabolism; Nicotinate and nicotinamide metabolism
